Nucleotide Salvage Pathway in Azospirillum brasilense Sp 7
Subsystem of EMBL GEMs Azospirillum brasilense Sp 7, a genome-scale metabolic model of Azospirillum brasilense Sp 7. It holds 85 reactions and 62 genes.
The model file names no subsystems; reactions are grouped by the subsystem or pathway that their identifiers have in BiGG, VMH, KEGG or MetaCyc, so a group may be only a fragment of its pathway.

- AMP + ATP <-> 2 ADP in the cytosol. Adenylate kinase (EC 2.7.4.3), encoded by OH82_RS26750.
- AMP + GTP <-> ADP + GDP in the cytosol. Adentylate kinase (GTP) (EC 2.7.4.4), encoded by OH82_RS26750.
- ATP -> CAMP + Diphosphate in the cytosol. Adenylate cyclase (EC 4.6.1.1), encoded by OH82_RS22460 or OH82_RS10425 or OH82_RS33380 or OH82_RS18660.
- CAMP + H2O -> AMP + H+ in the cytosol. 3',5'-cyclic-nucleotide phosphodiesterase (EC 3.1.4.53), encoded by OH82_RS08155 or OH82_RS08890 or OH82_RS31015 or WP_059399067.1.
- AMP + H2O -> Adenine + Alpha-D-Ribose 5-phosphate in the cytosol. AMP nucleosidase (EC 3.2.2.4), encoded by OH82_RS14575.
- Adenine + H+ + H2O -> Hypoxanthine + Ammonium in the cytosol. Adenine deaminase (EC 3.5.4.2), encoded by ade.
- H2O + Hypoxanthine + NAD+ -> H+ + NADH + Xanthine in the cytosol. Hypoxanthine dehydrogenase (EC 1.17.1.4), encoded by OH82_RS04290 or OH82_RS04285 or OH82_RS07835 or (xdhA and xdhB).
- Phosphate + Xanthosine <-> Alpha-D-Ribose 1-phosphate + Xanthine in the cytosol. Purine-nucleoside phosphorylase (Xanthosine) (EC 2.4.2.1), encoded by OH82_RS06230.
- Adenosine + Phosphate <-> Adenine + Alpha-D-Ribose 1-phosphate in the cytosol. Purine-nucleoside phosphorylase (Adenosine) (EC 2.4.2.1), encoded by OH82_RS06230.
- Adenine + 5-Phospho-alpha-D-ribose 1-diphosphate -> AMP + Diphosphate in the cytosol. Adenine phosphoribosyltransferase (EC 2.4.2.8), encoded by OH82_RS00300.
- Deoxyadenosine + Phosphate <-> 2-Deoxy-D-ribose 1-phosphate + Adenine in the cytosol. Purine-nucleoside phosphorylase (Deoxyadenosine) (EC 2.4.2.1), encoded by OH82_RS06230.
- Deoxyuridine + Phosphate <-> 2-Deoxy-D-ribose 1-phosphate + Uracil in the cytosol. Deoxyuridine phosphorylase (EC 2.4.2.4), encoded by deoA.
- Deoxyguanosine + Phosphate <-> 2-Deoxy-D-ribose 1-phosphate + Guanine in the cytosol. Purine-nucleoside phosphorylase (Deoxyguanosine) (EC 2.4.2.4), encoded by OH82_RS06230.
- Deoxyinosine + Phosphate <-> 2-Deoxy-D-ribose 1-phosphate + Hypoxanthine in the cytosol. Purine-nucleoside phosphorylase (Deoxyinosine) (EC 2.4.2.4), encoded by OH82_RS06230.
- Phosphate + Thymidine <-> 2-Deoxy-D-ribose 1-phosphate + Thymine in the cytosol. Thymidine phosphorylase (EC 2.4.2.4), encoded by deoA.
- Hypoxanthine + 5-Phospho-alpha-D-ribose 1-diphosphate -> IMP + Diphosphate in the cytosol. Hypoxanthine phosphoribosyltransferase (Hypoxanthine) (EC 2.4.2.8), encoded by gpt.
- H2O + IMP -> Inosine + Phosphate in the cytosol. 5'-nucleotidase (IMP) (EC 3.1.3.5), encoded by surE.
- Inosine + Phosphate <-> Hypoxanthine + Alpha-D-Ribose 1-phosphate in the cytosol. Purine-nucleoside phosphorylase (Inosine) (EC 2.4.2.15), encoded by OH82_RS06230.
- Guanosine + Phosphate <-> Guanine + Alpha-D-Ribose 1-phosphate in the cytosol. Purine-nucleoside phosphorylase (Guanosine) (EC 2.4.2.15), encoded by OH82_RS06230.
- Guanine + H+ + H2O -> Ammonium + Xanthine in the cytosol. Guanine deaminase (EC 3.5.4.3), encoded by OH82_RS26150.
- H2O + NAD+ + Xanthine -> H+ + NADH + Urate in the cytosol. Xanthine dehydrogenase (EC 1.17.1.4), encoded by OH82_RS04290 or OH82_RS07795 or OH82_RS04285 or OH82_RS07835 or (xdhA and xdhB).
- 5-Phospho-alpha-D-ribose 1-diphosphate + Xanthine -> Diphosphate + Xanthosine 5'-phosphate in the cytosol. Xanthine phosphoribosyltransferase (EC 2.4.2.8), encoded by gpt.
- H2O + Xanthosine 5'-phosphate -> Phosphate + Xanthosine in the cytosol. 5'-nucleotidase (XMP) (EC 3.1.3.5), encoded by surE.
- Guanine + 5-Phospho-alpha-D-ribose 1-diphosphate -> GMP + Diphosphate in the cytosol. Guanine phosphoribosyltransferase (EC 2.4.2.8), encoded by gpt or OH82_RS00300.
- ATP + GMP <-> ADP + GDP in the cytosol. Guanylate kinase (GMP:ATP) (EC 2.7.4.8), encoded by gmk.
- GMP + H2O -> Guanosine + Phosphate in the cytosol. 5'-nucleotidase (GMP) (EC 3.1.3.5), encoded by surE.
- 5,6-dihydrouracil + NAD+ <-> H+ + NADH + Uracil in the cytosol. Dihydrouracil dehydrogenase (NAD) (EC 1.3.1.1), no gene assigned.
- 5-Phospho-alpha-D-ribose 1-diphosphate + Uracil -> Diphosphate + UMP in the cytosol. Uracil phosphoribosyltransferase (EC 2.4.2.9), encoded by upp.
- H2O + UMP -> Phosphate + Uridine in the cytosol. 5'-nucleotidase (UMP) (EC 3.1.3.5), encoded by surE or WP_079285225.1.
- ATP + UMP <-> ADP + UDP in the cytosol. UMP kinase (EC 2.7.4.4), encoded by cmk or pyrH or OH82_RS10975 or OH82_RS10970.
- 2 ATP + H+ -> P1,P4-Bis(5'-adenosyl) tetraphosphate + Diphosphate in the cytosol. Ap4A synthetase (EC 2.7.7), encoded by epmA.
- P1,P4-Bis(5'-adenosyl) tetraphosphate + H2O -> 2 ADP + 2 H+ in the cytosol. Ap4A hydrolase (EC 3.6.1.41), encoded by OH82_RS08955.
- ATP + H+ + H2O -> ITP + Ammonium in the cytosol. ATP amine hydrolysis (spontaneous) (EC 3.5.4.18), spontaneous (no gene).
- AMP + ITP <-> ADP + IDP in the cytosol. Adentylate kinase (ITP), encoded by OH82_RS26750.
- H2O + ITP -> H+ + IMP + Diphosphate in the cytosol. Nucleoside triphosphate pyrophosphorylase (itp) (EC 3.6.1.8), encoded by rdgB.
- Cytosine + H+ + H2O -> Ammonium + Uracil in the cytosol. Cytosine deaminase (EC 3.5.4.1), encoded by WP_035671715.1 or OH82_RS08165.
- ATP + CMP <-> ADP + CDP in the cytosol. Cytidylate kinase (CMP) (EC 2.7.4.25), encoded by cmk.
- ATP + CDP <-> ADP + CTP in the cytosol. Nucleoside-diphosphate kinase (ATP:CDP) (EC 2.7.4.6), encoded by ndk or OH82_RS26750.
- CTP + H2O -> CMP + H+ + Diphosphate in the cytosol. Nucleoside triphosphate pyrophosphorylase (ctp) (EC 3.6.1.8), encoded by mazG or OH82_RS24115.
- CDP + Reduced thioredoxin -> DCDP + H2O + Oxidized thioredoxin in the cytosol. Ribonucleoside-diphosphate reductase (CDP) (EC 1.17.4.1), encoded by OH82_RS14300 or trxA or OH82_RS20335 or OH82_RS26120.
- ATP + DCMP <-> ADP + DCDP in the cytosol. Cytidylate kinase (dCMP) (EC 2.7.4.25), encoded by cmk.
- ATP + DCDP <-> ADP + DCTP in the cytosol. Nucleoside-diphosphate kinase (ATP:dCDP) (EC 2.7.4.6), encoded by ndk or OH82_RS26750.
- DCTP + H+ + H2O -> DUTP + Ammonium in the cytosol. DCTP deaminase (EC 3.5.4.13), encoded by dcd.
- DUTP + H2O -> DUMP + H+ + Diphosphate in the cytosol. DUTP diphosphatase (EC 3.6.1.23), encoded by dut.
- DUMP + H2O -> Deoxyuridine + Phosphate in the cytosol. 5'-nucleotidase (dUMP) (EC 3.1.3.89), encoded by surE.
- ATP + DUMP <-> ADP + DUDP in the cytosol. Uridylate kinase (dUMP) (EC 2.7.4.9), encoded by cmk or OH82_RS10970.
- ATP + DUDP <-> ADP + DUTP in the cytosol. Nucleoside-diphosphate kinase (ATP:dUDP) (EC 2.7.4.6), encoded by ndk or OH82_RS26750.
- DCTP + H2O -> DCMP + H+ + Diphosphate in the cytosol. Nucleoside triphosphate pyrophosphorylase (dctp) (EC 3.6.1.65), encoded by mazG or OH82_RS24115.
- DCMP + H2O -> Deoxycytidine + Phosphate in the cytosol. 5'-nucleotidase (dCMP) (EC 3.1.3.89), encoded by surE.
- Deoxycytidine + H+ + H2O -> Deoxyuridine + Ammonium in the cytosol. Deoxycytidine deaminase (EC 3.5.4.5), encoded by cdd.
- 2 GTP -> 2 Diphosphate + Cyclic diguanosine monophosphate in the cytosol. Diguanylate cyclase, encoded by OH82_RS12000 or OH82_RS24315 or OH82_RS24740 or WP_035672522.1 or WP_035674304.1 or OH82_RS29205 or OH82_RS12280 or WP_051140186.1 or OH82_RS30685 or OH82_RS30005 or OH82_RS31075 or WP_079285639.1.
- GTP + H+ + H2O -> Ammonium + XTP in the cytosol. GTP amine hydrolysis (spontaneous), spontaneous (no gene).
- H2O + XTP -> H+ + Diphosphate + Xanthosine 5'-phosphate in the cytosol. Nucleoside triphosphate pyrophosphorylase (xtp) (EC 3.6.1.66), encoded by rdgB.
- GTP -> 3',5'-Cyclic GMP + Diphosphate in the cytosol. Guanylate cyclase (EC 4.6.1.2), encoded by OH82_RS10425.
- 3',5'-Cyclic GMP + H2O -> GMP + H+ in the cytosol. 3',5'-cyclic-nucleotide phosphodiesterase (EC 3.1.4.35), encoded by OH82_RS08155 or OH82_RS08890 or WP_059399067.1.
- H2O + 5-Phosphoguanylyl(3->5)guanosine -> 2 GMP + H+ in the cytosol. Linear diguanylate phosphodiesterase, no gene assigned.
- ATP + GDP <-> ADP + GTP in the cytosol. Nucleoside-diphosphate kinase (ATP:GDP) (EC 2.7.4.6), encoded by ndk or OH82_RS26750.
- ATP + UDP <-> ADP + UTP in the cytosol. Nucleoside-diphosphate kinase (ATP:UDP) (EC 2.7.4.6), encoded by ndk or OH82_RS26750.
- H2O + UTP -> H+ + Diphosphate + UMP in the cytosol. Nucleoside triphosphate pyrophosphorylase (utp) (EC 3.6.1.8), encoded by mazG.
- ATP + H+ + Nicotinate D-ribonucleotide <-> Deamino-NAD+ + Diphosphate in the cytosol. Nicotinate-nucleotide adenylyltransferase (EC 2.7.7.18), encoded by OH82_RS24855 or OH82_RS25320.
- CMP + H2O -> Cytidine + Phosphate in the cytosol. 5'-nucleotidase (CMP) (EC 3.1.3.91), encoded by surE or WP_079285225.1.
- Cytidine + H+ + H2O -> Ammonium + Uridine in the cytosol. Cytidine deaminase (EC 3.5.4.5), encoded by cdd.
- AMP + H2O -> Adenosine + Phosphate in the cytosol. 5'-nucleotidase (AMP) (EC 3.1.3.5), encoded by surE.
- Adenosine + ATP -> ADP + AMP + H+ in the cytosol. Adenosine kinase (EC 2.7.1.74), encoded by OH82_RS12710 or OH82_RS26750.
- GTP + H2O -> GMP + H+ + Diphosphate in the cytosol. Nucleoside triphosphate pyrophosphorylase (gtp) (EC 3.6.1.8), encoded by mazG or OH82_RS24115.
- ATP + H2O -> AMP + H+ + Diphosphate in the cytosol. Nucleoside triphosphate pyrophosphorylase (atp) (EC 3.6.1.8), encoded by mazG.
- ADP + Reduced thioredoxin -> DADP + H2O + Oxidized thioredoxin in the cytosol. Ribonucleoside-diphosphate reductase (ADP) (EC 1.17.4.1), encoded by OH82_RS14300 or trxA or OH82_RS20335 or OH82_RS26120.
- ATP + DAMP <-> ADP + DADP in the cytosol. Deoxyadenylate kinase (EC 2.7.4.3), encoded by OH82_RS26750.
- ATP + DADP <-> ADP + DATP in the cytosol. Nucleoside-diphosphate kinase (ATP:dADP) (EC 2.7.4.6), encoded by ndk or OH82_RS26750.
- DATP + H+ + H2O -> DITP + Ammonium in the cytosol. DATP amine hydrolysis (spontaneous), spontaneous (no gene).
- DITP + H2O -> DIMP + H+ + Diphosphate in the cytosol. Nucleoside triphosphate pyrophosphorylase (ditp) (EC 3.6.1.66), encoded by rdgB.
- DIMP + H2O -> Deoxyinosine + Phosphate in the cytosol. 5'-nucleotidase (dIMP), encoded by surE.
- DATP + H2O -> DAMP + H+ + Diphosphate in the cytosol. Nucleoside triphosphate pyrophosphorylase (datp) (EC 3.6.1.19), encoded by mazG.
- DAMP + H2O -> Deoxyadenosine + Phosphate in the cytosol. 5'-nucleotidase (dAMP) (EC 3.1.3.89), encoded by surE.
- GDP + Reduced thioredoxin -> DGDP + H2O + Oxidized thioredoxin in the cytosol. Ribonucleoside-diphosphate reductase (GDP) (EC 1.17.4.1), encoded by OH82_RS14300 or trxA or OH82_RS20335 or OH82_RS26120.
- ATP + DGMP <-> ADP + DGDP in the cytosol. Deoxyguanylate kinase (dGMP:ATP) (EC 2.7.4.8), encoded by gmk.
- ATP + DGDP <-> ADP + DGTP in the cytosol. Nucleoside-diphosphate kinase (ATP:dGDP) (EC 2.7.4.6), encoded by ndk or OH82_RS26750.
- DGTP + H2O -> DGMP + H+ + Diphosphate in the cytosol. Nucleoside triphosphate pyrophosphorylase (dgtp) (EC 3.6.1.19), encoded by mazG or OH82_RS24115.
- DGMP + H2O -> Deoxyguanosine + Phosphate in the cytosol. 5'-nucleotidase (dGMP) (EC 3.1.3.89), encoded by surE.
- DGTP + H2O -> Deoxyguanosine + Inorganic triphosphate in the cytosol. Nucleoside triphosphate tripolyhydrolase (EC 3.1.5.1), encoded by OH82_RS29950.
- Reduced thioredoxin + UDP -> DUDP + H2O + Oxidized thioredoxin in the cytosol. Ribonucleoside-diphosphate reductase (UDP) (EC 1.17.4.1), encoded by OH82_RS14300 or trxA or OH82_RS20335 or OH82_RS26120.
- ATP + DTMP <-> ADP + DTDP in the cytosol. DTMP kinase (EC 2.7.4.9), encoded by tmk.
- ATP + DTDP <-> ADP + DTTP in the cytosol. Nucleoside-diphosphate kinase (ATP:dTDP) (EC 2.7.4.6), encoded by ndk or OH82_RS26750.
- DTTP + H2O -> DTMP + H+ + Diphosphate in the cytosol. Nucleoside triphosphate pyrophosphorylase (dttp) (EC 3.6.1.19), encoded by mazG.
- DTMP + H2O -> Phosphate + Thymidine in the cytosol. 5'-nucleotidase (dTMP) (EC 3.1.3.89), encoded by surE.